D-xylose degradation in Aspergillus luchuensis

Class: Carbohydrate metabolism. Proteins placed by automatic annotation (unreviewed entries).

Member: D-xylose reductase (NADH) (EC 1.1.1.430); D-xylose reductase [NAD(P)H] (EC 1.1.1.307); D-xylose reductase (NADPH) (EC 1.1.1.431). Genes: XYL1 (AKAW2_20539A, A0A7R8A8P4)
  xylitol + NAD(+) = D-xylose + NADH + H(+) [RHEA:27441]
  xylitol + NADP(+) = D-xylose + NADPH + H(+) [RHEA:27445]
